GMP biosynthesis in Psychrobacter cryohalolentis K5

Class: Purine metabolism. Proteins placed by automatic annotation (unreviewed entries).

Sub-pathway: GMP from XMP (L-Gln route)
Step 1 of 1: GMP synthase (glutamine-hydrolyzing) (EC 6.3.5.2). Genes: guaA (Pcryo_0016, Q1QEV3)
  XMP + L-glutamine + ATP + H2O = GMP + L-glutamate + AMP + diphosphate + 2 H(+) [RHEA:11680]
